LPS core biosynthesis in Herbidospora solisilvae

Class: Bacterial outer membrane biogenesis. Proteins placed by automatic annotation (unreviewed entries).

Other members. Genes: GT755_24450 (A0A7C9JE00)
